A KEGG organism pathway
Organism: Triplophysa rosa (Eukaryotes > Animals > Fishes > Cypriniformes)
Derived from the reference map by orthology, which does not show that the pathway is active here.

## Genes
tyro3 (130559887): tyrosine-protein kinase receptor TYRO3 isoform X1 [K05116; EC 2.7.10.1]
phb1 (130562039): prohibitin isoform X1 [K17080]
havcr1 (130570620): hepatitis A virus cellular receptor 1 [K20413]
mxra8b (130545574): matrix remodeling-associated protein 8b [K24402]
mxra8a (130571595): matrix remodeling-associated protein 8a [K24402]

The pathway described above: Virion - Flavivirus and Alphavirus - Triplophysa rosa
KEGG pathway tros03264
Class: Genetic Information Processing > Information processing in viruses
